Brachybacterium avium VR2415

Carbohydrate-active enzymes of this genome, by CAZy family (locus or protein name [GenBank protein]).
Taxonomy ID: 2017485
Lineage: cellular organisms; Bacteria; Bacillati; Actinomycetota; Actinomycetes; Micrococcales; Dermabacteraceae; Brachybacterium
Glycoside Hydrolases (GH) in 41 proteins; GlycosylTransferases (GT) in 26 proteins; Polysaccharide Lyases (PL) in 1 proteins; Carbohydrate Esterases (CE) in 1 proteins; Carbohydrate-Binding Modules (CBM) in 4 proteins

GH1
  CFK39_10555 [ASK66179.1]
GH2
  CFK39_11885 [ASK66401.1]
  CFK39_05735 [ASK65416.1]
GH3
  CFK39_03385 [ASK65024.1]
  CFK39_11010 [ASK66259.1]
GH5
  CFK39_10330 [ASK66143.1]
  CFK39_00935 [ASK64645.1]
GH10
  CFK39_09015 [ASK65942.1]
  CFK39_08990 [ASK65937.1]
GH13
  CFK39_01935 [ASK64803.1]
GH13+CBM48+GH13
  CFK39_11410 [ASK67178.1]
GH18
  CFK39_03275 [ASK65006.1]
GH20
  CFK39_10785 [ASK67168.1]
GH25
  CFK39_07545 [ASK65715.1]
  CFK39_00365 [ASK64552.1]
GH29
  CFK39_10960 [ASK66252.1]
  CFK39_03735 (fragment) [ASK65085.1]
  CFK39_06485 [ASK65539.1]
  CFK39_14450 [ASK66809.1]
  CFK39_08615 [ASK65880.1]
GH31
  CFK39_08805 [ASK65912.1]
GH35
  CFK39_08795 [ASK65910.1]
  CFK39_10060 [ASK66102.1]
GH38
  CFK39_13445 [ASK66647.1]
GH51
  CFK39_07120 [ASK65644.1]
GH79
  CFK39_06440 [ASK65531.1]
GH88
  CFK39_10815 [ASK66226.1]
GH95
  CFK39_07060 [ASK65634.1]
GH101
  CFK39_08600 [ASK67116.1]
GH123
  CFK39_08045 [ASK65797.1]
GH125
  CFK39_06765 [ASK65585.1]
GH130
  CFK39_10515 [ASK66172.1]
GH171
  CFK39_11005 [ASK66258.1]
GH184
  CFK39_13555 [ASK66666.1]
  CFK39_15725 [ASK67292.1]
  CFK39_15850 [ASK67363.1]
  CFK39_02475 [ASK64883.1]
GH193
  CFK39_03390 [ASK65025.1]
GHnc
  CFK39_03560 [ASK65053.1]
  CFK39_09435 [ASK66003.1]
GT2
  CFK39_05660 [ASK65401.1]
  CFK39_00500 [ASK64576.1]
  CFK39_05665 [ASK65402.1]
  CFK39_10175 [ASK66121.1]
  CFK39_05625 (fragment) [ASK65395.1]
  CFK39_05620 (fragment) [ASK65394.1]
  CFK39_02800 [ASK64939.1]
GT4
  CFK39_02825 [ASK64943.1]
  CFK39_09585 (fragment) [ASK67142.1]
  CFK39_02840 (fragment) [ASK64946.1]
  CFK39_14060 [ASK66747.1]
  CFK39_14050 [ASK66746.1]
  CFK39_06455 [ASK65534.1]
  CFK39_00445 [ASK64565.1]
  CFK39_09580 [ASK66025.1]
  CFK39_06475 [ASK65538.1]
  CFK39_06450 [ASK65533.1]
  CFK39_09565 [ASK66023.1]
  CFK39_02865 [ASK64948.1]
  CFK39_05895 [ASK65439.1]
GT28
  CFK39_13390 (MurG) [ASK66637.1]
GT39
  CFK39_14560 [ASK66829.1]
GT51
  CFK39_08155 [ASK65810.1]
GT119
  CFK39_13385 (FtsW) [ASK66636.1]
  CFK39_05935 [ASK65446.1]
GTnc
  CFK39_02850 [ASK67024.1]
PL8
  CFK39_06120 [ASK65477.1]
CE14
  CFK39_03910 (McA) [ASK65113.1]
CBM48+GH13
  CFK39_14830 (GlgX) [ASK66870.1]
CBM50
  CFK39_15620 [ASK67272.1]
  CFK39_02640 [ASK64910.1]